L-proline degradation I in Roseitalea porphyridii
Subsystem of Roseitalea-porphyridii (paromita98/RECONSTRUCTION-OF-GENOME-SCALE-METABOLIC-MODEL), a genome-scale metabolic model of Roseitalea porphyridii. It holds 8 reactions and 4 genes.

- H2O + NAD + L-Glutamate5-semialdehyde → 2 H+ + NADH + L-Glutamate in the cytosol. L-Glutamate 5-semialdehyde:NAD+ oxidoreductase (EC 1.2.1.88, 1.5.1.12), encoded by NZ_CP036532_1_2038273_2039709 or NZ_CP036532_1_2453856_2455208 or NZ_CP036532_1_3283718_3282306 or NZ_CP036532_1_674088_675506.
- L-Glutamate5-semialdehyde → H2O + H+ + 1-Pyrroline-5-carboxylate in the cytosol. L-glutamate 5-semialdehyde dehydratase (spontaneous), no gene assigned.
- 2 H2O + NAD + 1-Pyrroline-5-carboxylate → H+ + NADH + L-Glutamate in the cytosol. (S)-1-pyrroline-5-carboxylate:NAD+ oxidoreductase (EC 1.2.1.88, 1.5.1.12), encoded by NZ_CP036532_1_2038273_2039709 or NZ_CP036532_1_2453856_2455208 or NZ_CP036532_1_3283718_3282306 or NZ_CP036532_1_674088_675506.
- 2 H2O + NADP + 1-Pyrroline-5-carboxylate → H+ + L-Glutamate + NADPH in the cytosol. (S)-1-pyrroline-5-carboxylate:NADP+ oxidoreductase (EC 1.2.1.88, 1.5.1.12), encoded by NZ_CP036532_1_2038273_2039709 or NZ_CP036532_1_2453856_2455208 or NZ_CP036532_1_3283718_3282306 or NZ_CP036532_1_674088_675506.
- 2 H2O + NAD + 3-Hydroxy-L-1-pyrroline-5-carboxylate ⇌ H+ + NADH + 4-Hydroxy-L-glutamate in the cytosol. L-1-Pyrroline-3-hydroxy-5-carboxylate:NAD+ oxidoreductase (EC 1.2.1.88, 1.5.1.12), encoded by NZ_CP036532_1_2038273_2039709 or NZ_CP036532_1_2453856_2455208 or NZ_CP036532_1_3283718_3282306 or NZ_CP036532_1_674088_675506.
- 2 H2O + NADP + 3-Hydroxy-L-1-pyrroline-5-carboxylate ⇌ H+ + NADPH + 4-Hydroxy-L-glutamate in the cytosol. L-1-Pyrroline-3-hydroxy-5-carboxylate:NADP+ oxidoreductase (EC 1.2.1.88, 1.5.1.12), encoded by NZ_CP036532_1_2038273_2039709 or NZ_CP036532_1_2453856_2455208 or NZ_CP036532_1_3283718_3282306 or NZ_CP036532_1_674088_675506.
- 2 H+ + NADH + 4-Hydroxy-L-glutamate ⇌ H2O + NAD + L-4-Hydroxyglutamatesemialdehyde in the cytosol. L-erythro-4-Hydroxyglutamate:NAD+ oxidoreductase (EC 1.2.1.88, 1.5.1.12), encoded by NZ_CP036532_1_2038273_2039709 or NZ_CP036532_1_2453856_2455208 or NZ_CP036532_1_3283718_3282306 or NZ_CP036532_1_674088_675506.
- L-Proline + Ubiquinone-8 → H+ + 1-Pyrroline-5-carboxylate + Ubiquinol-8 in the cytosol. proline oxidase (EC 1.5.1.2), no gene assigned.